Organism: Rattus norvegicus (translated from human by orthology)
Evidence: text mining, prediction, high-throughput screens or automatic expansion of pathway diagrams; not curated as such by hand

Text-mined or predicted regulation:
- A6HC66 regulates transcription of [this gene product] [PAZAR, DoRothEA confidence D; PMID 21447827]
- Transcription factors without a cited paper, each regulates transcription of [this gene product]: A0A8I5ZMQ8, Egr1, Ets1, Foxp1, Gata3, Mitf, Tfap2c [PAZAR, DoRothEA confidence D]; E2f4 [PAZAR, ReMap, DoRothEA confidence B]; Mef2a, Nfkb1, Nrf1 [ENCODE-proximal]; Pax5 [ENCODE-proximal, ReMap, DoRothEA confidence D]; Relb, Six5 [ReMap, DoRothEA confidence D]

Target: Smg9
Identifier: Q5PQS6
Protein name: Nonsense-mediated mRNA decay factor SMG9